NAD salvage pathway V (PNC V cycle) in Ascophyllum nodosum
Subsystem of 16bestgem Ascophyllum nodosum MALE, a genome-scale metabolic model of Ascophyllum nodosum. It holds 4 reactions and 8 genes.

reaction | equation | compartment | EC | gene rule | PMID
Nicotinate D-ribonucleotide:pyrophosphate phosphoribosyltransferase | nicotinate + 5-phospho-α-D-ribose 1-diphosphate + ATP + H2O => β-nicotinate D-ribonucleotide + diphosphate + ADP + phosphate | cytosol | - | A_nodosum_M_contig28_55_1 | -
nicotinate-nucleotide adenylyltransferase | β-nicotinate D-ribonucleotide + ATP + H+ => diphosphate + nicotinate adenine dinucleotide | cytosol | - | (A_nodosum_M_contig3973_4_1 and A_nodosum_M_contig3973_3_1 and A_nodosum_M_contig8323_1_1) or (A_nodosum_M_contig419_2_1) or (A_nodosum_M_contig2356_10_1) | -
Deamido-NAD+:L-glutamine amido-ligase (AMP-forming) | ATP + nicotinate adenine dinucleotide + L-glutamine + H2O => H+ + L-glutamate + AMP + diphosphate + NAD+ | cytosol | - | A_nodosum_M_contig125_42_1 | -
RXN-15025 | a [histone]-N6-acetyl-L-lysine + NAD+ + H2O => a [histone]-L-lysine + 2''-O-acetyl-ADP-ribose + nicotinamide | cytosol | - | A_nodosum_M_contig944_30_3 | -